One subsystem of AGORA2 Lactobacillus lindneri DSM 20690 JCM 11027, a genome-scale metabolic model of Lactobacillus lindneri DSM 20690 JCM 11027, version 2.01: 7 reactions and 2 genes.
Reactions are grouped by the subsystem they have in other AGORA2 strains.

- 2 2-trans,6-trans,10-trans-geranylgeranyl diphosphate(3-) ⇌ Prephytoene diphosphate + Diphosphate in the cytoplasm. geranylgeranyltransferase (EC 2.5.1.32), encoded by BHU33_RS06275.
- Prephytoene diphosphate ⇌ Phytoene + Diphosphate in the cytoplasm. geranylgeranyltransferase (EC 2.5.1.32), encoded by BHU33_RS06275.
- Prephytoene diphosphate ⇌ 15-cis-Phytoene + Diphosphate in the cytoplasm. geranylgeranyltransferase (EC 2.5.1.32), encoded by BHU33_RS06275.
- 2-trans,6-trans,10-trans-geranylgeranyl diphosphate(3-) + Isopentenyl diphosphate → all-trans-Pentaprenyl diphosphate + Diphosphate in the cytoplasm. geranylgeranyltranstransferase (EC 2.5.1.81), encoded by BHU33_RS00620.
- Isopentenyl diphosphate + all-trans-Pentaprenyl diphosphate → all-trans-Hexaprenyl diphosphate + Diphosphate in the cytoplasm. trans-pentaprenyltranstransferase (EC 2.5.1.90), encoded by BHU33_RS00620.
- all-trans-Hexaprenyl diphosphate + Isopentenyl diphosphate → all-trans-Heptaprenyl diphosphate + Diphosphate in the cytoplasm. trans-hexaprenyltranstransferase (EC 2.5.1.30), encoded by BHU33_RS00620 and unknown gene.
- all-trans-Heptaprenyl diphosphate + Isopentenyl diphosphate → all-trans-Octaprenyl diphosphate + Diphosphate in the cytoplasm. all-trans-Heptaprenyltransferase (EC 2.5.1.90), no gene assigned.

Genes: BHU33_RS06275, BHU33_RS00620

Subsystem: Terpenoid backbone biosynthesis